# Pyrimidine metabolism - Methanospirillum lacunae
KEGG pathway mlaa00240
Organism: Methanospirillum lacunae (Prokaryotes > Archaea > Methanobacteriota > Methanospirillum)
Genes are placed on KEGG's reference pathway by orthology. The organism may not use every step.
Only part of this genome's gene assignments is listed here.
Class: Metabolism > Nucleotide metabolism

Reactions
Orotate + 5-Phospho-alpha-D-ribose 1-diphosphate <=> Orotidine 5'-phosphate. Orotidine 5'-phosphate + Diphosphate <=> Orotate + 5-Phospho-alpha-D-ribose 1-diphosphate (R01870, EC 2.4.2.10). Catalysed by orotate phosphoribosyltransferase: pyrE (ACKUB0_12875).
dTMP => dTDP. ATP + dTMP <=> ADP + dTDP (R02094, EC 2.7.4.9). Catalysed by dTMP kinase: tmk (ACKUB0_05800).
dUMP => dUDP. ATP + dUMP <=> ADP + dUDP (R02098, EC 2.7.4.9). Catalysed by dTMP kinase: tmk.
